Ribosome biogenesis in eukaryotes - Carassius gibelio (silver crucian carp) (part 3 of 25)
KEGG pathway cgib03008
Organism: Carassius gibelio (silver crucian carp) (Eukaryotes > Animals > Fishes > Cypriniformes)
Genes are placed on KEGG's reference pathway by orthology. The organism may not use every step.

## Genes
  127966958: 5S ribosomal RNA [K01981]
  127966959: 5S ribosomal RNA [K01981]
  127966960: 5S ribosomal RNA [K01981]
  127966961: 5S ribosomal RNA [K01981]
  127966962: 5S ribosomal RNA [K01981]
  127966963: 5S ribosomal RNA [K01981]
  127966964: 5S ribosomal RNA [K01981]
  127966965: 5S ribosomal RNA [K01981]
  127966966: 5S ribosomal RNA [K01981]
  127966967: 5S ribosomal RNA [K01981]
  127966968: 5S ribosomal RNA [K01981]
  127966970: 5S ribosomal RNA [K01981]
  127975549: 5S ribosomal RNA [K01981]
  127975550: 5S ribosomal RNA [K01981]
  127975551: 5S ribosomal RNA [K01981]
  127975553: 5S ribosomal RNA [K01981]
  127975554: 5S ribosomal RNA [K01981]
  127975555: 5S ribosomal RNA [K01981]
  127975556: 5S ribosomal RNA [K01981]
  127975567: 5S ribosomal RNA [K01981]
  127975579: 5S ribosomal RNA [K01981]
  127975599: 5S ribosomal RNA [K01981]
  127975611: 5S ribosomal RNA [K01981]
  127975623: 5S ribosomal RNA [K01981]
  127975635: 5S ribosomal RNA [K01981]
  127975646: 5S ribosomal RNA [K01981]
  127975659: 5S ribosomal RNA [K01981]
  127975671: 5S ribosomal RNA [K01981]
  127975677: 5S ribosomal RNA [K01981]
  127975683: 5S ribosomal RNA [K01981]
  127975695: 5S ribosomal RNA [K01981]
  127975706: 5S ribosomal RNA [K01981]
  127975717: 5S ribosomal RNA [K01981]
  127975726: 5S ribosomal RNA [K01981]
  127975727: 5S ribosomal RNA [K01981]
  127975728: 5S ribosomal RNA [K01981]
  127975729: 5S ribosomal RNA [K01981]
  127975730: 5S ribosomal RNA [K01981]
  127975731: 5S ribosomal RNA [K01981]
  127975732: 5S ribosomal RNA [K01981]
  127975733: 5S ribosomal RNA [K01981]
  127975734: 5S ribosomal RNA [K01981]
  127975735: 5S ribosomal RNA [K01981]
  127975736: 5S ribosomal RNA [K01981]
  127975737: 5S ribosomal RNA [K01981]
  127975738: 5S ribosomal RNA [K01981]
  127975739: 5S ribosomal RNA [K01981]
  127975740: 5S ribosomal RNA [K01981]
  127975741: 5S ribosomal RNA [K01981]
  127975742: 5S ribosomal RNA [K01981]
  127975743: 5S ribosomal RNA [K01981]
  127975744: 5S ribosomal RNA [K01981]
  127975745: 5S ribosomal RNA [K01981]
  127975746: 5S ribosomal RNA [K01981]
  127975747: 5S ribosomal RNA [K01981]
  127975748: 5S ribosomal RNA [K01981]
  127975749: 5S ribosomal RNA [K01981]
  127975750: 5S ribosomal RNA [K01981]
  127975751: 5S ribosomal RNA [K01981]
  127975752: 5S ribosomal RNA [K01981]
  127975753: 5S ribosomal RNA [K01981]
  127975754: 5S ribosomal RNA [K01981]
  127975755: 5S ribosomal RNA [K01981]
  127975756: 5S ribosomal RNA [K01981]
  127975757: 5S ribosomal RNA [K01981]
  127975758: 5S ribosomal RNA [K01981]
  127975759: 5S ribosomal RNA [K01981]
  127976811: 5S ribosomal RNA [K01981]
  127976812: 5S ribosomal RNA [K01981]
  127976813: 5S ribosomal RNA [K01981]
  127976814: 5S ribosomal RNA [K01981]
  127976815: 5S ribosomal RNA [K01981]
  127976816: 5S ribosomal RNA [K01981]
  127976817: 5S ribosomal RNA [K01981]
  127976818: 5S ribosomal RNA [K01981]
  127976819: 5S ribosomal RNA [K01981]
  127976820: 5S ribosomal RNA [K01981]
  127976821: 5S ribosomal RNA [K01981]
  127976822: 5S ribosomal RNA [K01981]
  127976823: 5S ribosomal RNA [K01981]
  127976824: 5S ribosomal RNA [K01981]
  127976825: 5S ribosomal RNA [K01981]
  127976826: 5S ribosomal RNA [K01981]
  127976827: 5S ribosomal RNA [K01981]
  127976828: 5S ribosomal RNA [K01981]
  127976829: 5S ribosomal RNA [K01981]
  127976830: 5S ribosomal RNA [K01981]
  127976831: 5S ribosomal RNA [K01981]
  127976832: 5S ribosomal RNA [K01981]
  127976833: 5S ribosomal RNA [K01981]
  127976834: 5S ribosomal RNA [K01981]
  127976836: 5S ribosomal RNA [K01981]
  127976837: 5S ribosomal RNA [K01981]
  127976838: 5S ribosomal RNA [K01981]
  127976839: 5S ribosomal RNA [K01981]
  127976840: 5S ribosomal RNA [K01981]
  127976841: 5S ribosomal RNA [K01981]
  127976842: 5S ribosomal RNA [K01981]
  127976843: 5S ribosomal RNA [K01981]
  127976844: 5S ribosomal RNA [K01981]
  127976845: 5S ribosomal RNA [K01981]
  127976847: 5S ribosomal RNA [K01981]
  127976848: 5S ribosomal RNA [K01981]
  127976849: 5S ribosomal RNA [K01981]
  127976850: 5S ribosomal RNA [K01981]
  127976851: 5S ribosomal RNA [K01981]
  127976852: 5S ribosomal RNA [K01981]
  127976857: 5S ribosomal RNA [K01981]
  127976866: 5S ribosomal RNA [K01981]
  127976867: 5S ribosomal RNA [K01981]
  127976868: 5S ribosomal RNA [K01981]
  127976869: 5S ribosomal RNA [K01981]
  127976870: 5S ribosomal RNA [K01981]
  127976871: 5S ribosomal RNA [K01981]
  127976872: 5S ribosomal RNA [K01981]
  127976873: 5S ribosomal RNA [K01981]
  127976874: 5S ribosomal RNA [K01981]
  127976875: 5S ribosomal RNA [K01981]
  127976876: 5S ribosomal RNA [K01981]
  127976877: 5S ribosomal RNA [K01981]
  127976879: 5S ribosomal RNA [K01981]
  127976880: 5S ribosomal RNA [K01981]
  127976881: 5S ribosomal RNA [K01981]
  127976882: 5S ribosomal RNA [K01981]
  127976883: 5S ribosomal RNA [K01981]
  127976884: 5S ribosomal RNA [K01981]
  127976885: 5S ribosomal RNA [K01981]
  127976886: 5S ribosomal RNA [K01981]
  127976887: 5S ribosomal RNA [K01981]
  127976888: 5S ribosomal RNA [K01981]
  127976889: 5S ribosomal RNA [K01981]
  127976890: 5S ribosomal RNA [K01981]
  127976891: 5S ribosomal RNA [K01981]
  127976892: 5S ribosomal RNA [K01981]
  127976893: 5S ribosomal RNA [K01981]
  127976895: 5S ribosomal RNA [K01981]
  127976896: 5S ribosomal RNA [K01981]
  127976897: 5S ribosomal RNA [K01981]
  127976898: 5S ribosomal RNA [K01981]
  127976899: 5S ribosomal RNA [K01981]
  127976900: 5S ribosomal RNA [K01981]
  127976901: 5S ribosomal RNA [K01981]
  127976902: 5S ribosomal RNA [K01981]
  127976903: 5S ribosomal RNA [K01981]
  127976904: 5S ribosomal RNA [K01981]
  127976905: 5S ribosomal RNA [K01981]
  127976906: 5S ribosomal RNA [K01981]
  127976907: 5S ribosomal RNA [K01981]
  127977933: 5S ribosomal RNA [K01981]
  127977934: 5S ribosomal RNA [K01981]
  127977935: 5S ribosomal RNA [K01981]
  127977936: 5S ribosomal RNA [K01981]
  127977937: 5S ribosomal RNA [K01981]
  127977938: 5S ribosomal RNA [K01981]
  127977940: 5S ribosomal RNA [K01981]
  127977941: 5S ribosomal RNA [K01981]
  127977942: 5S ribosomal RNA [K01981]
  127977943: 5S ribosomal RNA [K01981]
  127977944: 5S ribosomal RNA [K01981]
  127977945: 5S ribosomal RNA [K01981]
  127977946: 5S ribosomal RNA [K01981]
  127977947: 5S ribosomal RNA [K01981]
  127977948: 5S ribosomal RNA [K01981]
  127977949: 5S ribosomal RNA [K01981]
  127977950: 5S ribosomal RNA [K01981]
  127977951: 5S ribosomal RNA [K01981]
  127977952: 5S ribosomal RNA [K01981]
  127977953: 5S ribosomal RNA [K01981]
  127977954: 5S ribosomal RNA [K01981]
  127977956: 5S ribosomal RNA [K01981]
  127977957: 5S ribosomal RNA [K01981]
  127977958: 5S ribosomal RNA [K01981]
  127977959: 5S ribosomal RNA [K01981]
  127977960: 5S ribosomal RNA [K01981]
  127977961: 5S ribosomal RNA [K01981]
  127977962: 5S ribosomal RNA [K01981]
  127977963: 5S ribosomal RNA [K01981]
  127977964: 5S ribosomal RNA [K01981]
  127977965: 5S ribosomal RNA [K01981]
  127977966: 5S ribosomal RNA [K01981]
  127977967: 5S ribosomal RNA [K01981]
  127977968: 5S ribosomal RNA [K01981]
  127977969: 5S ribosomal RNA [K01981]
  127977970: 5S ribosomal RNA [K01981]
  127977972: 5S ribosomal RNA [K01981]
  127977973: 5S ribosomal RNA [K01981]
  127977974: 5S ribosomal RNA [K01981]
  127977975: 5S ribosomal RNA [K01981]
  127977976: 5S ribosomal RNA [K01981]
  127977977: 5S ribosomal RNA [K01981]
  127977978: 5S ribosomal RNA [K01981]
  127977979: 5S ribosomal RNA [K01981]
  127977980: 5S ribosomal RNA [K01981]
  127977981: 5S ribosomal RNA [K01981]
  127977982: 5S ribosomal RNA [K01981]
  127977983: 5S ribosomal RNA [K01981]
  127977984: 5S ribosomal RNA [K01981]
  127977985: 5S ribosomal RNA [K01981]
  127977986: 5S ribosomal RNA [K01981]
  127977988: 5S ribosomal RNA [K01981]
  127977989: 5S ribosomal RNA [K01981]
  127977990: 5S ribosomal RNA [K01981]
  127977991: 5S ribosomal RNA [K01981]
  127977992: 5S ribosomal RNA [K01981]
  127977993: 5S ribosomal RNA [K01981]
  127977994: 5S ribosomal RNA [K01981]
  127977995: 5S ribosomal RNA [K01981]
  127977996: 5S ribosomal RNA [K01981]
  127977997: 5S ribosomal RNA [K01981]
  127977998: 5S ribosomal RNA [K01981]
  127977999: 5S ribosomal RNA [K01981]
  127978000: 5S ribosomal RNA [K01981]
  127978001: 5S ribosomal RNA [K01981]
  127978002: 5S ribosomal RNA [K01981]
  127978003: 5S ribosomal RNA [K01981]
  127978004: 5S ribosomal RNA [K01981]
  127978005: 5S ribosomal RNA [K01981]
  127978006: 5S ribosomal RNA [K01981]
  127978007: 5S ribosomal RNA [K01981]
  127978008: 5S ribosomal RNA [K01981]
  127978009: 5S ribosomal RNA [K01981]
  127978010: 5S ribosomal RNA [K01981]
  127978011: 5S ribosomal RNA [K01981]
  127978012: 5S ribosomal RNA [K01981]
  127978014: 5S ribosomal RNA [K01981]
  127978015: 5S ribosomal RNA [K01981]
  127978016: 5S ribosomal RNA [K01981]
  127978017: 5S ribosomal RNA [K01981]
  127978018: 5S ribosomal RNA [K01981]
  127978019: 5S ribosomal RNA [K01981]
  127978020: 5S ribosomal RNA [K01981]
  127978021: 5S ribosomal RNA [K01981]
  127978022: 5S ribosomal RNA [K01981]
  127978023: 5S ribosomal RNA [K01981]
  127978024: 5S ribosomal RNA [K01981]
  127978025: 5S ribosomal RNA [K01981]
  127978026: 5S ribosomal RNA [K01981]
  127978027: 5S ribosomal RNA [K01981]
  127978028: 5S ribosomal RNA [K01981]
  127978029: 5S ribosomal RNA [K01981]
  127978030: 5S ribosomal RNA [K01981]
  127978031: 5S ribosomal RNA [K01981]
  127978032: 5S ribosomal RNA [K01981]
  127978033: 5S ribosomal RNA [K01981]
  127978035: 5S ribosomal RNA [K01981]
  127978037: 5S ribosomal RNA [K01981]
  127978038: 5S ribosomal RNA [K01981]
  127978040: 5S ribosomal RNA [K01981]
  127978051: 5S ribosomal RNA [K01981]
  127978057: 5S ribosomal RNA [K01981]
  127978058: 5S ribosomal RNA [K01981]
  127978059: 5S ribosomal RNA [K01981]
  127978060: 5S ribosomal RNA [K01981]
  127978061: 5S ribosomal RNA [K01981]
  127978062: 5S ribosomal RNA [K01981]
  127978063: 5S ribosomal RNA [K01981]
  127978064: 5S ribosomal RNA [K01981]
  127978065: 5S ribosomal RNA [K01981]
  127978066: 5S ribosomal RNA [K01981]
  127978067: 5S ribosomal RNA [K01981]
  127978068: 5S ribosomal RNA [K01981]
  127978069: 5S ribosomal RNA [K01981]
  127978070: 5S ribosomal RNA [K01981]
  127978071: 5S ribosomal RNA [K01981]
  127978072: 5S ribosomal RNA [K01981]
  127978073: 5S ribosomal RNA [K01981]
  127978074: 5S ribosomal RNA [K01981]
  127978075: 5S ribosomal RNA [K01981]
  127978076: 5S ribosomal RNA [K01981]
  127978077: 5S ribosomal RNA [K01981]
  127978078: 5S ribosomal RNA [K01981]
  127978079: 5S ribosomal RNA [K01981]
  127978080: 5S ribosomal RNA [K01981]
  127978082: 5S ribosomal RNA [K01981]
  127978083: 5S ribosomal RNA [K01981]
  127978084: 5S ribosomal RNA [K01981]
  127978085: 5S ribosomal RNA [K01981]
  127978086: 5S ribosomal RNA [K01981]
  127978087: 5S ribosomal RNA [K01981]
  127978088: 5S ribosomal RNA [K01981]
  127978089: 5S ribosomal RNA [K01981]
  127978090: 5S ribosomal RNA [K01981]
  127978091: 5S ribosomal RNA [K01981]
  127978092: 5S ribosomal RNA [K01981]
  127978093: 5S ribosomal RNA [K01981]
  127979769: 5S ribosomal RNA [K01981]
  127979770: 5S ribosomal RNA [K01981]
  127979771: 5S ribosomal RNA [K01981]
  127979772: 5S ribosomal RNA [K01981]
  127979773: 5S ribosomal RNA [K01981]
  127979774: 5S ribosomal RNA [K01981]
  127979775: 5S ribosomal RNA [K01981]
  127979776: 5S ribosomal RNA [K01981]
  127979777: 5S ribosomal RNA [K01981]
  127979778: 5S ribosomal RNA [K01981]
  127979781: 5S ribosomal RNA [K01981]
  127979782: 5S ribosomal RNA [K01981]
  127979783: 5S ribosomal RNA [K01981]
  127979784: 5S ribosomal RNA [K01981]
  127979785: 5S ribosomal RNA [K01981]
  127979786: 5S ribosomal RNA [K01981]
  127979787: 5S ribosomal RNA [K01981]
  127979788: 5S ribosomal RNA [K01981]
  127979789: 5S ribosomal RNA [K01981]
  127979790: 5S ribosomal RNA [K01981]
  127979791: 5S ribosomal RNA [K01981]
  127979792: 5S ribosomal RNA [K01981]
  127979793: 5S ribosomal RNA [K01981]
  127979794: 5S ribosomal RNA [K01981]
  127979795: 5S ribosomal RNA [K01981]
  127979797: 5S ribosomal RNA [K01981]
  127979798: 5S ribosomal RNA [K01981]
  127979799: 5S ribosomal RNA [K01981]
  127979800: 5S ribosomal RNA [K01981]
  127979801: 5S ribosomal RNA [K01981]
  127979802: 5S ribosomal RNA [K01981]
  127979803: 5S ribosomal RNA [K01981]
  127979804: 5S ribosomal RNA [K01981]
  127979805: 5S ribosomal RNA [K01981]
  127979806: 5S ribosomal RNA [K01981]
  127979807: 5S ribosomal RNA [K01981]
  127979808: 5S ribosomal RNA [K01981]
  127979809: 5S ribosomal RNA [K01981]
  127979810: 5S ribosomal RNA [K01981]
  127979811: 5S ribosomal RNA [K01981]
  127979812: 5S ribosomal RNA [K01981]
  127979813: 5S ribosomal RNA [K01981]
  127979814: 5S ribosomal RNA [K01981]
  127979815: 5S ribosomal RNA [K01981]
  127979816: 5S ribosomal RNA [K01981]
  127979817: 5S ribosomal RNA [K01981]
  127979818: 5S ribosomal RNA [K01981]
  127979819: 5S ribosomal RNA [K01981]
  127979820: 5S ribosomal RNA [K01981]
  127979821: 5S ribosomal RNA [K01981]
  127979823: 5S ribosomal RNA [K01981]
  127979824: 5S ribosomal RNA [K01981]
  127979825: 5S ribosomal RNA [K01981]
  127979826: 5S ribosomal RNA [K01981]
  127979827: 5S ribosomal RNA [K01981]
  127979828: 5S ribosomal RNA [K01981]
  127979829: 5S ribosomal RNA [K01981]
  127979830: 5S ribosomal RNA [K01981]
  127979831: 5S ribosomal RNA [K01981]
  127979832: 5S ribosomal RNA [K01981]
  127979833: 5S ribosomal RNA [K01981]
  127979834: 5S ribosomal RNA [K01981]
  127979835: 5S ribosomal RNA [K01981]
  127979836: 5S ribosomal RNA [K01981]
  127979837: 5S ribosomal RNA [K01981]
  127979839: 5S ribosomal RNA [K01981]
  127979840: 5S ribosomal RNA [K01981]
  127979841: 5S ribosomal RNA [K01981]
  127979842: 5S ribosomal RNA [K01981]
  127979843: 5S ribosomal RNA [K01981]
  127979847: 5S ribosomal RNA [K01981]
  127979857: 5S ribosomal RNA [K01981]
  127979858: 5S ribosomal RNA [K01981]
  127979859: 5S ribosomal RNA [K01981]
  127979860: 5S ribosomal RNA [K01981]
  127979861: 5S ribosomal RNA [K01981]
  127979862: 5S ribosomal RNA [K01981]
  127979863: 5S ribosomal RNA [K01981]
  127979864: 5S ribosomal RNA [K01981]
  127979865: 5S ribosomal RNA [K01981]
  127979867: 5S ribosomal RNA [K01981]
  127979868: 5S ribosomal RNA [K01981]
  127979869: 5S ribosomal RNA [K01981]
  127979871: 5S ribosomal RNA [K01981]
  127979872: 5S ribosomal RNA [K01981]
  127979873: 5S ribosomal RNA [K01981]
  127979874: 5S ribosomal RNA [K01981]
  127979875: 5S ribosomal RNA [K01981]
  127979876: 5S ribosomal RNA [K01981]
  127979882: 5S ribosomal RNA [K01981]
  127979893: 5S ribosomal RNA [K01981]
  127979905: 5S ribosomal RNA [K01981]
  127979916: 5S ribosomal RNA [K01981]
  127979928: 5S ribosomal RNA [K01981]
  127979930: 5S ribosomal RNA [K01981]
  127979931: 5S ribosomal RNA [K01981]
  127979932: 5S ribosomal RNA [K01981]
  127979933: 5S ribosomal RNA [K01981]
  127979934: 5S ribosomal RNA [K01981]
  127979935: 5S ribosomal RNA [K01981]
  127979936: 5S ribosomal RNA [K01981]
  127979937: 5S ribosomal RNA [K01981]
  127979939: 5S ribosomal RNA [K01981]
  127979940: 5S ribosomal RNA [K01981]
  127979941: 5S ribosomal RNA [K01981]
  127979942: 5S ribosomal RNA [K01981]
  127979943: 5S ribosomal RNA [K01981]
  127979944: 5S ribosomal RNA [K01981]
  127979945: 5S ribosomal RNA [K01981]
  127979946: 5S ribosomal RNA [K01981]
  127979947: 5S ribosomal RNA [K01981]
  127979948: 5S ribosomal RNA [K01981]
  127979949: 5S ribosomal RNA [K01981]
  127979950: 5S ribosomal RNA [K01981]
  127979951: 5S ribosomal RNA [K01981]
  127979952: 5S ribosomal RNA [K01981]
  127979956: 5S ribosomal RNA [K01981]
  127979962: 5S ribosomal RNA [K01981]
  127979968: 5S ribosomal RNA [K01981]
  127979980: 5S ribosomal RNA [K01981]
  127979992: 5S ribosomal RNA [K01981]
  127980003: 5S ribosomal RNA [K01981]
  127980015: 5S ribosomal RNA [K01981]
  127980026: 5S ribosomal RNA [K01981]
  127980037: 5S ribosomal RNA [K01981]
  127980048: 5S ribosomal RNA [K01981]
  127980059: 5S ribosomal RNA [K01981]
  127980070: 5S ribosomal RNA [K01981]
  127980076: 5S ribosomal RNA [K01981]
  127980083: 5S ribosomal RNA [K01981]
  127980096: 5S ribosomal RNA [K01981]
  127980108: 5S ribosomal RNA [K01981]
  127980119: 5S ribosomal RNA [K01981]
  127980130: 5S ribosomal RNA [K01981]
  127980141: 5S ribosomal RNA [K01981]
  127980152: 5S ribosomal RNA [K01981]
  127980163: 5S ribosomal RNA [K01981]
  127980175: 5S ribosomal RNA [K01981]
  127980186: 5S ribosomal RNA [K01981]
  127980193: 5S ribosomal RNA [K01981]
  127980201: 5S ribosomal RNA [K01981]
  127980212: 5S ribosomal RNA [K01981]
  127980224: 5S ribosomal RNA [K01981]
  127980235: 5S ribosomal RNA [K01981]
  127980246: 5S ribosomal RNA [K01981]
  127980258: 5S ribosomal RNA [K01981]
  127980269: 5S ribosomal RNA [K01981]
  127980281: 5S ribosomal RNA [K01981]
  127980292: 5S ribosomal RNA [K01981]
  127980304: 5S ribosomal RNA [K01981]
  127980310: 5S ribosomal RNA [K01981]
  127980316: 5S ribosomal RNA [K01981]
  127980328: 5S ribosomal RNA [K01981]
  127980339: 5S ribosomal RNA [K01981]
  127980351: 5S ribosomal RNA [K01981]
  127980363: 5S ribosomal RNA [K01981]
  127980374: 5S ribosomal RNA [K01981]
  127980386: 5S ribosomal RNA [K01981]
  127980397: 5S ribosomal RNA [K01981]
  127980409: 5S ribosomal RNA [K01981]
  127980420: 5S ribosomal RNA [K01981]
  127980426: 5S ribosomal RNA [K01981]
  127980433: 5S ribosomal RNA [K01981]
  127980444: 5S ribosomal RNA [K01981]
  127980456: 5S ribosomal RNA [K01981]
  127980467: 5S ribosomal RNA [K01981]
  127980478: 5S ribosomal RNA [K01981]
  127980490: 5S ribosomal RNA [K01981]
  127980502: 5S ribosomal RNA [K01981]
  127980515: 5S ribosomal RNA [K01981]
  127980526: 5S ribosomal RNA [K01981]
  127980538: 5S ribosomal RNA [K01981]
  127980544: 5S ribosomal RNA [K01981]
  127980551: 5S ribosomal RNA [K01981]
  127980563: 5S ribosomal RNA [K01981]
  127980574: 5S ribosomal RNA [K01981]
  127980586: 5S ribosomal RNA [K01981]
  127980597: 5S ribosomal RNA [K01981]
  127980609: 5S ribosomal RNA [K01981]
  127980621: 5S ribosomal RNA [K01981]
  127980632: 5S ribosomal RNA [K01981]
  127980643: 5S ribosomal RNA [K01981]
  127980654: 5S ribosomal RNA [K01981]
  127980661: 5S ribosomal RNA [K01981]
  127980667: 5S ribosomal RNA [K01981]
  127980679: 5S ribosomal RNA [K01981]
  127980691: 5S ribosomal RNA [K01981]
  127980703: 5S ribosomal RNA [K01981]
  127980715: 5S ribosomal RNA [K01981]
  127980721: 5S ribosomal RNA [K01981]
  127980728: 5S ribosomal RNA [K01981]
  127980739: 5S ribosomal RNA [K01981]
  127980751: 5S ribosomal RNA [K01981]
  127980763: 5S ribosomal RNA [K01981]
  127980775: 5S ribosomal RNA [K01981]
  127980781: 5S ribosomal RNA [K01981]
  127980787: 5S ribosomal RNA [K01981]
  127980799: 5S ribosomal RNA [K01981]
  127980811: 5S ribosomal RNA [K01981]
  127980823: 5S ribosomal RNA [K01981]
  127980834: 5S ribosomal RNA [K01981]
  127980846: 5S ribosomal RNA [K01981]
  127980857: 5S ribosomal RNA [K01981]
  127980868: 5S ribosomal RNA [K01981]
  127980880: 5S ribosomal RNA [K01981]
  127980891: 5S ribosomal RNA [K01981]
  127980897: 5S ribosomal RNA [K01981]
  127980904: 5S ribosomal RNA [K01981]
  127980915: 5S ribosomal RNA [K01981]
  127980927: 5S ribosomal RNA [K01981]
  127980939: 5S ribosomal RNA [K01981]
  127980951: 5S ribosomal RNA [K01981]
  127980962: 5S ribosomal RNA [K01981]
  127980974: 5S ribosomal RNA [K01981]
  127980986: 5S ribosomal RNA [K01981]
  127980997: 5S ribosomal RNA [K01981]
  127981008: 5S ribosomal RNA [K01981]
  127981015: 5S ribosomal RNA [K01981]
  127981021: 5S ribosomal RNA [K01981]
  127981033: 5S ribosomal RNA [K01981]
  127981045: 5S ribosomal RNA [K01981]
  127981056: 5S ribosomal RNA [K01981]
  127981068: 5S ribosomal RNA [K01981]
  127981079: 5S ribosomal RNA [K01981]
  127981089: 5S ribosomal RNA [K01981]
  127981090: 5S ribosomal RNA [K01981]
  127981091: 5S ribosomal RNA [K01981]
  127981092: 5S ribosomal RNA [K01981]
  127981093: 5S ribosomal RNA [K01981]
  127981094: 5S ribosomal RNA [K01981]
  127981095: 5S ribosomal RNA [K01981]
  127981096: 5S ribosomal RNA [K01981]
  127981097: 5S ribosomal RNA [K01981]
  127981098: 5S ribosomal RNA [K01981]
  127981099: 5S ribosomal RNA [K01981]
  127981100: 5S ribosomal RNA [K01981]
  127981101: 5S ribosomal RNA [K01981]
  127981102: 5S ribosomal RNA [K01981]
  127981103: 5S ribosomal RNA [K01981]
  127981104: 5S ribosomal RNA [K01981]
  127981106: 5S ribosomal RNA [K01981]
  127981107: 5S ribosomal RNA [K01981]
  127981108: 5S ribosomal RNA [K01981]
  127981109: 5S ribosomal RNA [K01981]
  127981110: 5S ribosomal RNA [K01981]
  127981111: 5S ribosomal RNA [K01981]
  127981112: 5S ribosomal RNA [K01981]
  127981113: 5S ribosomal RNA [K01981]
  127981114: 5S ribosomal RNA [K01981]
  127981115: 5S ribosomal RNA [K01981]
  127981116: 5S ribosomal RNA [K01981]
  127981117: 5S ribosomal RNA [K01981]
  127981118: 5S ribosomal RNA [K01981]
  127981119: 5S ribosomal RNA [K01981]
  127981120: 5S ribosomal RNA [K01981]
  127981122: 5S ribosomal RNA [K01981]
  127981123: 5S ribosomal RNA [K01981]
  127981124: 5S ribosomal RNA [K01981]
  127981125: 5S ribosomal RNA [K01981]
  127981126: 5S ribosomal RNA [K01981]
  127981127: 5S ribosomal RNA [K01981]
  127981128: 5S ribosomal RNA [K01981]
  127981129: 5S ribosomal RNA [K01981]
  127981130: 5S ribosomal RNA [K01981]
  127981131: 5S ribosomal RNA [K01981]
  127981132: 5S ribosomal RNA [K01981]
  127981133: 5S ribosomal RNA [K01981]
  127981134: 5S ribosomal RNA [K01981]
  127981135: 5S ribosomal RNA [K01981]
  127981136: 5S ribosomal RNA [K01981]
  127981138: 5S ribosomal RNA [K01981]
  127981139: 5S ribosomal RNA [K01981]
  127981140: 5S ribosomal RNA [K01981]
  127981141: 5S ribosomal RNA [K01981]
  127981142: 5S ribosomal RNA [K01981]
  127981143: 5S ribosomal RNA [K01981]
  127981144: 5S ribosomal RNA [K01981]
  127981145: 5S ribosomal RNA [K01981]
  127981146: 5S ribosomal RNA [K01981]
  127981147: 5S ribosomal RNA [K01981]
  127981148: 5S ribosomal RNA [K01981]
  127981149: 5S ribosomal RNA [K01981]
  127981150: 5S ribosomal RNA [K01981]
  127981151: 5S ribosomal RNA [K01981]
  127981152: 5S ribosomal RNA [K01981]
  127981154: 5S ribosomal RNA [K01981]
  127981155: 5S ribosomal RNA [K01981]
  127981156: 5S ribosomal RNA [K01981]
  127981157: 5S ribosomal RNA [K01981]
  127981158: 5S ribosomal RNA [K01981]
  127981159: 5S ribosomal RNA [K01981]
  127981160: 5S ribosomal RNA [K01981]
  127981161: 5S ribosomal RNA [K01981]
  127981162: 5S ribosomal RNA [K01981]
  127981163: 5S ribosomal RNA [K01981]
  127981164: 5S ribosomal RNA [K01981]
  127981165: 5S ribosomal RNA [K01981]
  127981166: 5S ribosomal RNA [K01981]
  127981167: 5S ribosomal RNA [K01981]
  127981168: 5S ribosomal RNA [K01981]
  127981170: 5S ribosomal RNA [K01981]
  127981171: 5S ribosomal RNA [K01981]
  127981172: 5S ribosomal RNA [K01981]
  127981173: 5S ribosomal RNA [K01981]
  127981174: 5S ribosomal RNA [K01981]
  127981175: 5S ribosomal RNA [K01981]
  127981176: 5S ribosomal RNA [K01981]
  127981177: 5S ribosomal RNA [K01981]
  127981178: 5S ribosomal RNA [K01981]
  127981179: 5S ribosomal RNA [K01981]
  127981180: 5S ribosomal RNA [K01981]
  127981181: 5S ribosomal RNA [K01981]
  127981182: 5S ribosomal RNA [K01981]
  127981183: 5S ribosomal RNA [K01981]
  127981184: 5S ribosomal RNA [K01981]
  127981186: 5S ribosomal RNA [K01981]
  127981187: 5S ribosomal RNA [K01981]
  127981188: 5S ribosomal RNA [K01981]
  127981189: 5S ribosomal RNA [K01981]
  127981190: 5S ribosomal RNA [K01981]
  127981191: 5S ribosomal RNA [K01981]
  127981192: 5S ribosomal RNA [K01981]
  127981193: 5S ribosomal RNA [K01981]
  127981194: 5S ribosomal RNA [K01981]
  127981195: 5S ribosomal RNA [K01981]
  127981196: 5S ribosomal RNA [K01981]
  127981197: 5S ribosomal RNA [K01981]
  127981198: 5S ribosomal RNA [K01981]
  127981199: 5S ribosomal RNA [K01981]
  127981200: 5S ribosomal RNA [K01981]
  127981202: 5S ribosomal RNA [K01981]
  127981203: 5S ribosomal RNA [K01981]
  127981204: 5S ribosomal RNA [K01981]
  127981205: 5S ribosomal RNA [K01981]
  127981206: 5S ribosomal RNA [K01981]
  127981207: 5S ribosomal RNA [K01981]
  127981208: 5S ribosomal RNA [K01981]
  127981209: 5S ribosomal RNA [K01981]
  127981210: 5S ribosomal RNA [K01981]
  127981211: 5S ribosomal RNA [K01981]
  127981212: 5S ribosomal RNA [K01981]
  127981213: 5S ribosomal RNA [K01981]
  127981214: 5S ribosomal RNA [K01981]
  127981215: 5S ribosomal RNA [K01981]
  127981216: 5S ribosomal RNA [K01981]
  127981218: 5S ribosomal RNA [K01981]
  127981219: 5S ribosomal RNA [K01981]
  127981220: 5S ribosomal RNA [K01981]
  127981221: 5S ribosomal RNA [K01981]
  127981222: 5S ribosomal RNA [K01981]
  127981223: 5S ribosomal RNA [K01981]
  127981224: 5S ribosomal RNA [K01981]
  127981225: 5S ribosomal RNA [K01981]
  127981226: 5S ribosomal RNA [K01981]
  127981227: 5S ribosomal RNA [K01981]
  127981228: 5S ribosomal RNA [K01981]
  127981229: 5S ribosomal RNA [K01981]
  127981230: 5S ribosomal RNA [K01981]
  127981231: 5S ribosomal RNA [K01981]
  127981232: 5S ribosomal RNA [K01981]
  127981234: 5S ribosomal RNA [K01981]
  127981235: 5S ribosomal RNA [K01981]
  127981236: 5S ribosomal RNA [K01981]
  127981237: 5S ribosomal RNA [K01981]
  127981238: 5S ribosomal RNA [K01981]
  127981239: 5S ribosomal RNA [K01981]
  127981240: 5S ribosomal RNA [K01981]
  127981241: 5S ribosomal RNA [K01981]
  127981242: 5S ribosomal RNA [K01981]
  127981243: 5S ribosomal RNA [K01981]
  127981244: 5S ribosomal RNA [K01981]
  127981245: 5S ribosomal RNA [K01981]
  127981246: 5S ribosomal RNA [K01981]
  127981247: 5S ribosomal RNA [K01981]
  127981248: 5S ribosomal RNA [K01981]
  127981250: 5S ribosomal RNA [K01981]
  127981251: 5S ribosomal RNA [K01981]
  127981252: 5S ribosomal RNA [K01981]
  127981253: 5S ribosomal RNA [K01981]
  127981254: 5S ribosomal RNA [K01981]
  127981255: 5S ribosomal RNA [K01981]
  127981256: 5S ribosomal RNA [K01981]
  127981257: 5S ribosomal RNA [K01981]
  127981258: 5S ribosomal RNA [K01981]
  127981259: 5S ribosomal RNA [K01981]
  127981260: 5S ribosomal RNA [K01981]
  127981261: 5S ribosomal RNA [K01981]
  127981262: 5S ribosomal RNA [K01981]
  127981263: 5S ribosomal RNA [K01981]
  127981264: 5S ribosomal RNA [K01981]
  127981266: 5S ribosomal RNA [K01981]
  127981267: 5S ribosomal RNA [K01981]
  127981268: 5S ribosomal RNA [K01981]
  127981269: 5S ribosomal RNA [K01981]
  127981270: 5S ribosomal RNA [K01981]
  127981271: 5S ribosomal RNA [K01981]
  127981272: 5S ribosomal RNA [K01981]
  127981273: 5S ribosomal RNA [K01981]
  127981274: 5S ribosomal RNA [K01981]
  127981275: 5S ribosomal RNA [K01981]
  127981276: 5S ribosomal RNA [K01981]
  127981277: 5S ribosomal RNA [K01981]
  127981278: 5S ribosomal RNA [K01981]
  127981279: 5S ribosomal RNA [K01981]
  127981280: 5S ribosomal RNA [K01981]
  127981282: 5S ribosomal RNA [K01981]
  127981283: 5S ribosomal RNA [K01981]
  127981284: 5S ribosomal RNA [K01981]
  127981285: 5S ribosomal RNA [K01981]
  127981286: 5S ribosomal RNA [K01981]
  127981287: 5S ribosomal RNA [K01981]
  127981288: 5S ribosomal RNA [K01981]
  127981289: 5S ribosomal RNA [K01981]
  127981290: 5S ribosomal RNA [K01981]
  127981291: 5S ribosomal RNA [K01981]
  127981292: 5S ribosomal RNA [K01981]
  127981293: 5S ribosomal RNA [K01981]
  127981294: 5S ribosomal RNA [K01981]
  127981295: 5S ribosomal RNA [K01981]
  127981296: 5S ribosomal RNA [K01981]
  127981297: 5S ribosomal RNA [K01981]
  127981298: 5S ribosomal RNA [K01981]
  127981299: 5S ribosomal RNA [K01981]
  127981300: 5S ribosomal RNA [K01981]
  127981301: 5S ribosomal RNA [K01981]
  127981302: 5S ribosomal RNA [K01981]
  127981303: 5S ribosomal RNA [K01981]
  127981304: 5S ribosomal RNA [K01981]
  127981305: 5S ribosomal RNA [K01981]
  127981306: 5S ribosomal RNA [K01981]
  127981308: 5S ribosomal RNA [K01981]
  127981309: 5S ribosomal RNA [K01981]
  127981310: 5S ribosomal RNA [K01981]
  127981311: 5S ribosomal RNA [K01981]
  127981312: 5S ribosomal RNA [K01981]
  127981314: 5S ribosomal RNA [K01981]
  127981315: 5S ribosomal RNA [K01981]
  127981316: 5S ribosomal RNA [K01981]
  127981317: 5S ribosomal RNA [K01981]
  127981318: 5S ribosomal RNA [K01981]
  127981319: 5S ribosomal RNA [K01981]
  127981320: 5S ribosomal RNA [K01981]
  127981321: 5S ribosomal RNA [K01981]
  127981322: 5S ribosomal RNA [K01981]
  127981323: 5S ribosomal RNA [K01981]
  127981324: 5S ribosomal RNA [K01981]
  127981325: 5S ribosomal RNA [K01981]
  127981326: 5S ribosomal RNA [K01981]
  127981327: 5S ribosomal RNA [K01981]
  127981328: 5S ribosomal RNA [K01981]
  127981330: 5S ribosomal RNA [K01981]
  127981331: 5S ribosomal RNA [K01981]
  127981332: 5S ribosomal RNA [K01981]
  127981333: 5S ribosomal RNA [K01981]
  127981334: 5S ribosomal RNA [K01981]
  127981335: 5S ribosomal RNA [K01981]
  127981336: 5S ribosomal RNA [K01981]
  127981337: 5S ribosomal RNA [K01981]
  127981338: 5S ribosomal RNA [K01981]
  127981339: 5S ribosomal RNA [K01981]
  127981340: 5S ribosomal RNA [K01981]
  127981341: 5S ribosomal RNA [K01981]
  127981342: 5S ribosomal RNA [K01981]
  127981343: 5S ribosomal RNA [K01981]
  127981344: 5S ribosomal RNA [K01981]
  127981346: 5S ribosomal RNA [K01981]
  127981347: 5S ribosomal RNA [K01981]
  127981348: 5S ribosomal RNA [K01981]
  127981349: 5S ribosomal RNA [K01981]
  127981350: 5S ribosomal RNA [K01981]
  127981351: 5S ribosomal RNA [K01981]
  127981352: 5S ribosomal RNA [K01981]
  127981353: 5S ribosomal RNA [K01981]
  127981354: 5S ribosomal RNA [K01981]
  127981355: 5S ribosomal RNA [K01981]
  127981356: 5S ribosomal RNA [K01981]
  127981357: 5S ribosomal RNA [K01981]
  127981358: 5S ribosomal RNA [K01981]
  127981359: 5S ribosomal RNA [K01981]
  127981360: 5S ribosomal RNA [K01981]
  127981362: 5S ribosomal RNA [K01981]
  127981363: 5S ribosomal RNA [K01981]
  127981364: 5S ribosomal RNA [K01981]
  127981365: 5S ribosomal RNA [K01981]
  127981366: 5S ribosomal RNA [K01981]
  127981367: 5S ribosomal RNA [K01981]
  127981368: 5S ribosomal RNA [K01981]
  127981369: 5S ribosomal RNA [K01981]
  127981370: 5S ribosomal RNA [K01981]
  127981371: 5S ribosomal RNA [K01981]
  127981372: 5S ribosomal RNA [K01981]
  127981373: 5S ribosomal RNA [K01981]
  127981374: 5S ribosomal RNA [K01981]
  127981375: 5S ribosomal RNA [K01981]
  127981376: 5S ribosomal RNA [K01981]
  127981378: 5S ribosomal RNA [K01981]
  127981379: 5S ribosomal RNA [K01981]
  127981380: 5S ribosomal RNA [K01981]
  127981381: 5S ribosomal RNA [K01981]
  127981382: 5S ribosomal RNA [K01981]
  127981383: 5S ribosomal RNA [K01981]
  127981384: 5S ribosomal RNA [K01981]
  127981385: 5S ribosomal RNA [K01981]
  127981386: 5S ribosomal RNA [K01981]
  127981387: 5S ribosomal RNA [K01981]
  127981388: 5S ribosomal RNA [K01981]
  127981389: 5S ribosomal RNA [K01981]
  127981390: 5S ribosomal RNA [K01981]
  127981391: 5S ribosomal RNA [K01981]
  127981392: 5S ribosomal RNA [K01981]
  127981393: 5S ribosomal RNA [K01981]
  127981394: 5S ribosomal RNA [K01981]
  127981395: 5S ribosomal RNA [K01981]
  127981396: 5S ribosomal RNA [K01981]
  127981397: 5S ribosomal RNA [K01981]
  127981398: 5S ribosomal RNA [K01981]
  127981399: 5S ribosomal RNA [K01981]
  127981400: 5S ribosomal RNA [K01981]
  127981401: 5S ribosomal RNA [K01981]
  127981402: 5S ribosomal RNA [K01981]
  127981403: 5S ribosomal RNA [K01981]
  127981404: 5S ribosomal RNA [K01981]
  127981405: 5S ribosomal RNA [K01981]
  127981406: 5S ribosomal RNA [K01981]
  127981407: 5S ribosomal RNA [K01981]
  127981409: 5S ribosomal RNA [K01981]
  127981410: 5S ribosomal RNA [K01981]
  127981411: 5S ribosomal RNA [K01981]
  127981412: 5S ribosomal RNA [K01981]
  127981413: 5S ribosomal RNA [K01981]
  127981414: 5S ribosomal RNA [K01981]
  127981415: 5S ribosomal RNA [K01981]
  127981416: 5S ribosomal RNA [K01981]
  127981417: 5S ribosomal RNA [K01981]
  127981418: 5S ribosomal RNA [K01981]
  127981419: 5S ribosomal RNA [K01981]
  127981420: 5S ribosomal RNA [K01981]
  127981421: 5S ribosomal RNA [K01981]
  127981422: 5S ribosomal RNA [K01981]
  127981423: 5S ribosomal RNA [K01981]
  127981425: 5S ribosomal RNA [K01981]
  127981426: 5S ribosomal RNA [K01981]
  127981427: 5S ribosomal RNA [K01981]
  127981428: 5S ribosomal RNA [K01981]
  127981429: 5S ribosomal RNA [K01981]
  127981430: 5S ribosomal RNA [K01981]
  127981431: 5S ribosomal RNA [K01981]
  127981432: 5S ribosomal RNA [K01981]
  127981433: 5S ribosomal RNA [K01981]
  127981434: 5S ribosomal RNA [K01981]
  127981435: 5S ribosomal RNA [K01981]
  127981436: 5S ribosomal RNA [K01981]
  127981437: 5S ribosomal RNA [K01981]
  127981438: 5S ribosomal RNA [K01981]
  127981439: 5S ribosomal RNA [K01981]
  127981441: 5S ribosomal RNA [K01981]
  127981442: 5S ribosomal RNA [K01981]
  127981443: 5S ribosomal RNA [K01981]
  127981444: 5S ribosomal RNA [K01981]
  127981445: 5S ribosomal RNA [K01981]
  127981446: 5S ribosomal RNA [K01981]
  127981447: 5S ribosomal RNA [K01981]
  127981448: 5S ribosomal RNA [K01981]
  127981449: 5S ribosomal RNA [K01981]
  127981450: 5S ribosomal RNA [K01981]
  127981451: 5S ribosomal RNA [K01981]
  127981452: 5S ribosomal RNA [K01981]
  127981453: 5S ribosomal RNA [K01981]
  127981454: 5S ribosomal RNA [K01981]
  127981455: 5S ribosomal RNA [K01981]
  127981457: 5S ribosomal RNA [K01981]
  127981458: 5S ribosomal RNA [K01981]
  127981459: 5S ribosomal RNA [K01981]
  127981460: 5S ribosomal RNA [K01981]
  127981461: 5S ribosomal RNA [K01981]
  127981462: 5S ribosomal RNA [K01981]
  127981463: 5S ribosomal RNA [K01981]
  127981464: 5S ribosomal RNA [K01981]
  127984599: 5S ribosomal RNA [K01981]
  127988594: 5S ribosomal RNA [K01981]
  127988595: 5S ribosomal RNA [K01981]
  127988596: 5S ribosomal RNA [K01981]
  127988597: 5S ribosomal RNA [K01981]
  127988598: 5S ribosomal RNA [K01981]
  127988599: 5S ribosomal RNA [K01981]
  127988600: 5S ribosomal RNA [K01981]
  127988602: 5S ribosomal RNA [K01981]
  127988603: 5S ribosomal RNA [K01981]
  127988604: 5S ribosomal RNA [K01981]
  127988605: 5S ribosomal RNA [K01981]
  127988606: 5S ribosomal RNA [K01981]
  127988607: 5S ribosomal RNA [K01981]
  127988608: 5S ribosomal RNA [K01981]
  127988609: 5S ribosomal RNA [K01981]
  127988610: 5S ribosomal RNA [K01981]
  127988611: 5S ribosomal RNA [K01981]
  127988612: 5S ribosomal RNA [K01981]
  127988613: 5S ribosomal RNA [K01981]
  127988614: 5S ribosomal RNA [K01981]
  127988615: 5S ribosomal RNA [K01981]
  127988616: 5S ribosomal RNA [K01981]
  127988618: 5S ribosomal RNA [K01981]
  127988619: 5S ribosomal RNA [K01981]
  127988620: 5S ribosomal RNA [K01981]
  127988621: 5S ribosomal RNA [K01981]
  127988622: 5S ribosomal RNA [K01981]
  127988623: 5S ribosomal RNA [K01981]
  127988624: 5S ribosomal RNA [K01981]
  127988625: 5S ribosomal RNA [K01981]
  127988626: 5S ribosomal RNA [K01981]
  127988627: 5S ribosomal RNA [K01981]
  127988628: 5S ribosomal RNA [K01981]
  127988629: 5S ribosomal RNA [K01981]
  127988630: 5S ribosomal RNA [K01981]
  127988631: 5S ribosomal RNA [K01981]
  127988632: 5S ribosomal RNA [K01981]
  127988633: 5S ribosomal RNA [K01981]
  127988634: 5S ribosomal RNA [K01981]
  127988635: 5S ribosomal RNA [K01981]
  127988636: 5S ribosomal RNA [K01981]
  127988637: 5S ribosomal RNA [K01981]
  127988638: 5S ribosomal RNA [K01981]
  127988639: 5S ribosomal RNA [K01981]
  127988640: 5S ribosomal RNA [K01981]
  127988641: 5S ribosomal RNA [K01981]
  127988642: 5S ribosomal RNA [K01981]
  127988643: 5S ribosomal RNA [K01981]
  127988644: 5S ribosomal RNA [K01981]
  127988645: 5S ribosomal RNA [K01981]
  127988646: 5S ribosomal RNA [K01981]
  127988647: 5S ribosomal RNA [K01981]
  127988648: 5S ribosomal RNA [K01981]
  127988649: 5S ribosomal RNA [K01981]
  127988650: 5S ribosomal RNA [K01981]
  127988651: 5S ribosomal RNA [K01981]
  127988652: 5S ribosomal RNA [K01981]
  127988653: 5S ribosomal RNA [K01981]
  127988654: 5S ribosomal RNA [K01981]
  127988655: 5S ribosomal RNA [K01981]
  127988656: 5S ribosomal RNA [K01981]
  127988657: 5S ribosomal RNA [K01981]
  127988658: 5S ribosomal RNA [K01981]
  127988659: 5S ribosomal RNA [K01981]
  127988660: 5S ribosomal RNA [K01981]
  127988661: 5S ribosomal RNA [K01981]
  127988662: 5S ribosomal RNA [K01981]
  127988664: 5S ribosomal RNA [K01981]
  127988665: 5S ribosomal RNA [K01981]
  127988666: 5S ribosomal RNA [K01981]
  127988667: 5S ribosomal RNA [K01981]
  127988668: 5S ribosomal RNA [K01981]
  127988669: 5S ribosomal RNA [K01981]
  127988670: 5S ribosomal RNA [K01981]
  127988671: 5S ribosomal RNA [K01981]
  127988672: 5S ribosomal RNA [K01981]
  127988673: 5S ribosomal RNA [K01981]
  127988674: 5S ribosomal RNA [K01981]
  127988675: 5S ribosomal RNA [K01981]
  127988676: 5S ribosomal RNA [K01981]
  127988677: 5S ribosomal RNA [K01981]
  127988678: 5S ribosomal RNA [K01981]
  127988680: 5S ribosomal RNA [K01981]
  127988681: 5S ribosomal RNA [K01981]
  127988682: 5S ribosomal RNA [K01981]
  127988683: 5S ribosomal RNA [K01981]
  127988684: 5S ribosomal RNA [K01981]
  127988685: 5S ribosomal RNA [K01981]
  127988686: 5S ribosomal RNA [K01981]
  127988687: 5S ribosomal RNA [K01981]
  127988688: 5S ribosomal RNA [K01981]
  127988689: 5S ribosomal RNA [K01981]
  127988690: 5S ribosomal RNA [K01981]
  127988691: 5S ribosomal RNA [K01981]
  127988692: 5S ribosomal RNA [K01981]
  127988693: 5S ribosomal RNA [K01981]
  127988694: 5S ribosomal RNA [K01981]
  127988696: 5S ribosomal RNA [K01981]
  127988697: 5S ribosomal RNA [K01981]
  127988698: 5S ribosomal RNA [K01981]
  127988699: 5S ribosomal RNA [K01981]
  127988700: 5S ribosomal RNA [K01981]
  127988701: 5S ribosomal RNA [K01981]
  127988702: 5S ribosomal RNA [K01981]
  127988703: 5S ribosomal RNA [K01981]
  127988704: 5S ribosomal RNA [K01981]
  127988705: 5S ribosomal RNA [K01981]
  127988706: 5S ribosomal RNA [K01981]
